Organism: Diaphorobacter nitroreducens SL-205, genome GCF_002214645.1 (Betaproteobacteria); 14 of 15 orthologous groups of one pathway present.

- NuoB, NADH:ubiquinone oxidoreductase 20 kD subunit (chain B) or related Fe-S oxidoreductase (COG0377; EC 7.1.1.2): BA022_RS10665 (WP_011804399.1, 159 aa)
- NuoD, NADH:ubiquinone oxidoreductase 49 kD subunit (chain D) (COG0649; EC 7.1.1.2): BA022_RS10655 (WP_011804401.1, 417 aa)
- NuoK, NADH:ubiquinone oxidoreductase subunit 11 or 4L (chain K) (COG0713; EC 7.1.1.2): BA022_RS10620 (WP_015912617.1, 102 aa)
- NuoA, NADH:ubiquinone oxidoreductase subunit 3 (chain A) (COG0838; EC 7.1.1.2): BA022_RS10670 (WP_011804398.1, 119 aa)
- NuoJ, NADH:ubiquinone oxidoreductase subunit 6 (chain J) (COG0839; EC 7.1.1.2): BA022_RS10625 (WP_015912616.1, 221 aa)
- NuoC, NADH:ubiquinone oxidoreductase 27 kD subunit (chain C) (COG0852; EC 7.1.1.2): BA022_RS10660 (WP_015912611.1, 202 aa)
- NuoH, NADH:ubiquinone oxidoreductase subunit 1 (chain H) (COG1005; EC 7.1.1.2): BA022_RS10635 (WP_088887486.1, 358 aa)
- NuoN, NADH:ubiquinone oxidoreductase subunit 2 (chain N) (COG1007; EC 7.1.1.2): BA022_RS10605 (WP_015912620.1, 497 aa)
- NuoM, NADH:ubiquinone oxidoreductase subunit 4 (chain M) (COG1008; EC 7.1.1.2): BA022_RS10610 (WP_088887485.1, 491 aa)
- NuoL, Membrane H+-translocase/NADH:ubiquinone oxidoreductase subunit 5 (chain L)/Multisubunit Na+/H+ antiporter, MnhA subunit (COG1009; EC 7.1.1.2): BA022_RS07240 (WP_088887028.1, 984 aa), BA022_RS10615 (WP_015912618.1, 671 aa)
- NuoG, NADH dehydrogenase/NADH:ubiquinone oxidoreductase 75 kD subunit (chain G) (COG1034; EC 7.1.1.2): BA022_RS10640 (WP_088887487.1, 710 aa)
- NuoI, Formate hydrogenlyase subunit 6/NADH:ubiquinone oxidoreductase 23 kD subunit (chain I) (COG1143; EC 7.1.1.2): BA022_RS10630 (WP_015912615.1, 170 aa)
- NuoF, NADH:ubiquinone oxidoreductase, NADH-binding 51 kD subunit (chain F) (COG1894; EC 7.1.1.2): BA022_RS10645 (WP_088887488.1, 453 aa), BA022_RS18735 (WP_088888442.1, 661 aa)
- NuoE, NADH:ubiquinone oxidoreductase 24 kD subunit (chain E) (COG1905; EC 7.1.1.2): BA022_RS10650 (WP_011804402.1, 163 aa), BA022_RS18735 (WP_088888442.1, 661 aa)
Not found in this genome: NDUFA12 (COG3761)

Pathway or system: NADH dehydrogenase.
